Folate transport and metabolism - Pseudomonas citronellolis
KEGG pathway pcq04981
Organism: Pseudomonas citronellolis (Prokaryotes > Bacteria > other Gammaproteobacteria > Pseudomonas)
Projected from a reference pathway through KEGG orthologs, so not all of it need apply to this organism.
Class: Organismal Systems > Digestive system

[Genes]
PcP3B5_04610: putative 5-formyltetrahydrofolate cyclo-ligase [K01934; EC 6.3.3.2]
dhfrIII (PcP3B5_59330): Dihydrofolate reductase type 3 [K00287; EC 1.5.1.3]
glyA2_1 (PcP3B5_01370): Serine hydroxymethyltransferase 2 [K00600; EC 2.1.2.1]
glyA2_2 (PcP3B5_10110): Serine hydroxymethyltransferase 2 [K00600; EC 2.1.2.1]
thyA (PcP3B5_04830): Thymidylate synthase [K00560; EC 2.1.1.45]
metH (PcP3B5_22990): Methionine synthase [K00548; EC 2.1.1.13]
